AGORA2 Klebsiella michiganensis FDAARGOS 66: Transport, periplasmatic (part 1 of 2)
Organism: Klebsiella michiganensis FDAARGOS 66
394 reactions.
Reactions are grouped by the subsystem they have in other AGORA2 strains.

reaction | equation | compartment | EC | gene rule | PMID
12PPD_Stex: (S)-propane-1,2-diol diffusion extracellular to periplasm | (S)-propane-1,2-diol [extracellular] <-> (S)-propane-1,2-diol [periplasm] | several | - | - | -
12PPDtpp: S-Propane-1,2-diol facilitated transport, periplasmatic | (S)-propane-1,2-diol [periplasm] <-> (S)-propane-1,2-diol [cytoplasm] | several | - | - | -
15DAPtex: 1,5-Diaminopentane diffusion extracellular to periplasm | 1,5-Diaminopentane [extracellular] <-> 1,5-Diaminopentane [periplasm] | several | - | - | -
CADVtpp: Lysine/Cadaverine antiporter, periplasmatic | 1,5-Diaminopentane [cytoplasm] + H+ [periplasm] + L-lysine [periplasm] <-> 1,5-Diaminopentane [periplasm] + H+ [cytoplasm] + L-lysine [cytoplasm] | several | - | - | -
LYSt2rpp: L-lysine reversible transport via proton symport, periplasmatic | H+ [periplasm] + L-lysine [periplasm] <-> H+ [cytoplasm] + L-lysine [cytoplasm] | several | - | - | -
26DAP_Mtex: meso-2,6-Diaminoheptanedioate diffusion extracellular to periplasm | meso-2,6-Diaminoheptanedioate [extracellular] <-> meso-2,6-Diaminoheptanedioate [periplasm] | several | - | - | -
26DAPt2rpp: meso-2,6-Diaminoheptanedioate transport via proton symport, reversible, periplasmatic | meso-2,6-Diaminoheptanedioate [periplasm] + H+ [periplasm] <-> meso-2,6-Diaminoheptanedioate [cytoplasm] + H+ [cytoplasm] | several | - | - | -
2DDGLCNtex: 2-Dehydro-3-deoxy-D-gluconate diffusion extracellular to periplasm | 2-Dehydro-3-deoxy-D-gluconate [extracellular] <-> 2-Dehydro-3-deoxy-D-gluconate [periplasm] | several | - | - | -
DDGLCNt2rpp: 2-dehydro-3-deoxy-D-gluconate transport via proton symport, reversible, periplasmatic | 2-Dehydro-3-deoxy-D-gluconate [periplasm] + H+ [periplasm] <-> 2-Dehydro-3-deoxy-D-gluconate [cytoplasm] + H+ [cytoplasm] | several | - | - | -
2HYOXPLACtex: 2-Hydroxyphenylacetate diffusion extracellular to periplasm | 2-Hydroxyphenylacetate [extracellular] <-> 2-Hydroxyphenylacetate [periplasm] | several | - | - | -
2HYOXPLACt2rpp: 2-Hydroxyphenylacetate transport in via proton symport reversible, periplasmatic | 2-Hydroxyphenylacetate [periplasm] + H+ [periplasm] <-> 2-Hydroxyphenylacetate [cytoplasm] + H+ [cytoplasm] | several | - | - | -
34DHPHAtex: (3,4-dihydroxyphenyl)acetate diffusion extracellular to periplasm | (3,4-dihydroxyphenyl)acetate [extracellular] <-> (3,4-dihydroxyphenyl)acetate [periplasm] | several | - | - | -
34DHPHAt2rpp: (3,4-dihydroxyphenyl)acetate transport in via proton symport reversible, periplasmatic | (3,4-dihydroxyphenyl)acetate [periplasm] + H+ [periplasm] <-> (3,4-dihydroxyphenyl)acetate [cytoplasm] + H+ [cytoplasm] | several | - | - | -
3HPHACtex: 3-Hydroxyphenylacetate diffusion extracellular to periplasm | 3-Hydroxyphenylacetate [extracellular] <-> 3-Hydroxyphenylacetate [periplasm] | several | - | - | -
33HPHACt2rpp: 3-Hydroxyphenylacetate transport in via proton symport reversible, periplasmatic | 3-Hydroxyphenylacetate [periplasm] + H+ [periplasm] <-> 3-Hydroxyphenylacetate [cytoplasm] + H+ [cytoplasm] | several | - | - | -
ACALDtex: acetaldehyde diffusion extracellular to periplasm | Acetaldehyde [extracellular] <-> Acetaldehyde [periplasm] | several | - | - | -
ACALDtpp: Acetaldehyde Reversible Transport, periplasmatic | Acetaldehyde [periplasm] <-> Acetaldehyde [cytoplasm] | several | - | - | -
ACGAMtex: N-acetyl-D-glucosamine diffusion extracellular to periplasm | N-acetyl-D-glucosamine [extracellular] <-> N-acetyl-D-glucosamine [periplasm] | several | - | - | -
ACGAptspp: N-Acetyl-D-glucosamine transport via PEP:Pyr PTS, periplasmatic | N-acetyl-D-glucosamine [periplasm] + Phosphoenolpyruvate [cytoplasm] -> N-acetyl-D-glucosamine 6-phosphate(2-) [cytoplasm] + Pyruvate [cytoplasm] | several | - | - | -
ACTN_Rtex: (R)-Acetoin diffusion extracellular to periplasm | (R)-Acetoin [extracellular] <-> (R)-Acetoin [periplasm] | several | - | - | -
ACTNdiffpp: R acetoin diffusion, periplasmatic | (R)-Acetoin [periplasm] <-> (R)-Acetoin [cytoplasm] | several | - | - | -
ACtex: acetate diffusion extracellular to periplasm | Acetate [extracellular] <-> Acetate [periplasm] | several | - | - | -
ACtrpp: acetate transporter, periplasmatic | Acetate [periplasm] <-> Acetate [cytoplasm] | several | - | - | -
ADNtex: Adenosine diffusion extracellular to periplasm | Adenosine [extracellular] <-> Adenosine [periplasm] | several | - | - | -
ADNCNT3tcpp: Adenosine Transport Cnt3, periplasmatic | Adenosine [periplasm] + H+ [periplasm] <-> Adenosine [cytoplasm] + H+ [cytoplasm] | several | - | - | -
ADOCBLtex: Adenosylcobalamin diffusion extracellular to periplasm | Adenosylcobalamin [extracellular] <-> Adenosylcobalamin [periplasm] | several | - | - | -
ADOCBLabcpp: Adenosylcobalamin transport via ABC system, periplasmatic | Adenosylcobalamin [periplasm] + ATP [cytoplasm] + H2O [cytoplasm] -> Adenosylcobalamin [cytoplasm] + ADP [cytoplasm] + H+ [cytoplasm] + phosphate [cytoplasm] | several | - | - | -
AKGtex: 2-Oxoglutarate diffusion extracellular to periplasm | 2-Oxoglutarate [extracellular] <-> 2-Oxoglutarate [periplasm] | several | - | - | -
AKGt2rpp: 2-oxoglutarate reversible transport via symport, periplasmatic | 2-Oxoglutarate [periplasm] + H+ [periplasm] <-> 2-Oxoglutarate [cytoplasm] + H+ [cytoplasm] | several | - | - | -
ALAASPtex: L-alanyl-L-aspartate diffusion extracellular to periplasm | L-alanyl-L-aspartate [extracellular] <-> L-alanyl-L-aspartate [periplasm] | several | - | - | -
ALAASPabcpp: L-alanyl-L-aspartate transport via ABC system, periplasmatic | L-alanyl-L-aspartate [periplasm] + ATP [cytoplasm] + H2O [cytoplasm] -> ADP [cytoplasm] + L-alanyl-L-aspartate [cytoplasm] + H+ [cytoplasm] + phosphate [cytoplasm] | several | - | - | -
ALAGLNtex: L-alanyl-L-glutamine diffusion extracellular to periplasm | L-alanyl-L-glutamine [extracellular] <-> L-alanyl-L-glutamine [periplasm] | several | - | - | -
ALAGLNabcpp: L-alanyl-L-glutamine transport via ABC system, periplasmatic | L-alanyl-L-glutamine [periplasm] + ATP [cytoplasm] + H2O [cytoplasm] -> ADP [cytoplasm] + L-alanyl-L-glutamine [cytoplasm] + H+ [cytoplasm] + phosphate [cytoplasm] | several | - | - | -
ALAGLUtex: L-alanyl-L-glutamate diffusion extracellular to periplasm | L-alanyl-L-glutamate [extracellular] <-> L-alanyl-L-glutamate [periplasm] | several | - | - | -
ALAGLUabcpp: L-alanyl-L-glutamate transport via ABC system, periplasmatic | L-alanyl-L-glutamate [periplasm] + ATP [cytoplasm] + H2O [cytoplasm] -> ADP [cytoplasm] + L-alanyl-L-glutamate [cytoplasm] + H+ [cytoplasm] + phosphate [cytoplasm] | several | - | - | -
ALAGLYtex: L-alanylglycine diffusion extracellular to periplasm | L-alanylglycine [extracellular] <-> L-alanylglycine [periplasm] | several | - | - | -
ALAGLYabcpp: L-alanylglycine transport via ABC system, periplasmatic | L-alanylglycine [periplasm] + ATP [cytoplasm] + H2O [cytoplasm] -> ADP [cytoplasm] + L-alanylglycine [cytoplasm] + H+ [cytoplasm] + phosphate [cytoplasm] | several | - | - | -
ALAHIStex: L-alanyl-L-histidine diffusion extracellular to periplasm | L-alanyl-L-histidine [extracellular] <-> L-alanyl-L-histidine [periplasm] | several | - | - | -
ALAHISabcpp: L-alanyl-L-histidine transport via ABC system, periplasmatic | L-alanyl-L-histidine [periplasm] + ATP [cytoplasm] + H2O [cytoplasm] -> ADP [cytoplasm] + L-alanyl-L-histidine [cytoplasm] + H+ [cytoplasm] + phosphate [cytoplasm] | several | - | - | -
ALALEUtex: L-alanyl-L-leucine diffusion extracellular to periplasm | L-alanyl-L-leucine [extracellular] <-> L-alanyl-L-leucine [periplasm] | several | - | - | -
ALALEUabcpp: L-alanyl-L-leucine transport via ABC system, periplasmatic | L-alanyl-L-leucine [periplasm] + ATP [cytoplasm] + H2O [cytoplasm] -> ADP [cytoplasm] + L-alanyl-L-leucine [cytoplasm] + H+ [cytoplasm] + phosphate [cytoplasm] | several | - | - | -
ALATHRtex: L-alanyl-L-threonine diffusion extracellular to periplasm | L-alanyl-L-threonine [extracellular] <-> L-alanyl-L-threonine [periplasm] | several | - | - | -
ALATHRabcpp: L-alanyl-L-threonine transport via ABC system, periplasmatic | L-alanyl-L-threonine [periplasm] + ATP [cytoplasm] + H2O [cytoplasm] -> ADP [cytoplasm] + L-alanyl-L-threonine [cytoplasm] + H+ [cytoplasm] + phosphate [cytoplasm] | several | - | - | -
ALA_Dtex: D-alanine diffusion extracellular to periplasm | D-alanine [extracellular] <-> D-alanine [periplasm] | several | - | - | -
DALAt2rpp: D-Alanine Transport via Proton Symport, periplasmatic | D-alanine [periplasm] + H+ [periplasm] <-> D-alanine [cytoplasm] + H+ [cytoplasm] | several | - | - | -
ALA_Ltex: L-alanine diffusion extracellular to periplasm | L-alanine [extracellular] <-> L-alanine [periplasm] | several | - | - | -
ALAt2rpp: L-Alanine Reversible Transport via Proton Symport, periplasmatic | L-alanine [periplasm] + H+ [periplasm] <-> L-alanine [cytoplasm] + H+ [cytoplasm] | several | - | - | -
ALLTNtex: Allantoin diffusion extracellular to periplasm | Allantoin [extracellular] <-> Allantoin [periplasm] | several | - | - | -
ALLTNt2rpp: Allatoin transport in via proton symport, periplasmatic | Allantoin [periplasm] + H+ [periplasm] <-> Allantoin [cytoplasm] + H+ [cytoplasm] | several | - | - | -
ARAB_Dtex: D-Arabinose diffusion extracellular to periplasm | D-Arabinose [extracellular] <-> D-Arabinose [periplasm] | several | - | - | -
ARB_Dabcpp: L-arabinose transport via ABC system, periplasmatic | D-Arabinose [periplasm] + ATP [cytoplasm] + H2O [cytoplasm] -> ADP [cytoplasm] + D-Arabinose [cytoplasm] + H+ [cytoplasm] + phosphate [cytoplasm] | several | - | - | -
ARAB_Ltex: L-arabinose diffusion extracellular to periplasm | L-arabinose [extracellular] <-> L-arabinose [periplasm] | several | - | - | -
ARBabcpp: L-arabinose transport via ABC system, periplasmatic | L-arabinose [periplasm] + ATP [cytoplasm] + H2O [cytoplasm] -> ADP [cytoplasm] + L-arabinose [cytoplasm] + H+ [cytoplasm] + phosphate [cytoplasm] | several | 3.6.3.17 | - | -
ARBt2rpp: L-arabinose transport via proton symport, periplasmatic | L-arabinose [periplasm] + H+ [periplasm] <-> L-arabinose [cytoplasm] + H+ [cytoplasm] | several | - | - | -
ARBTtex: Arbutin diffusion extracellular to periplasm | Arbutin [extracellular] <-> Arbutin [periplasm] | several | - | - | -
ARBTptspp: arbutin transport via PEP:Pyr PTS, periplasmatic | Arbutin [periplasm] + Phosphoenolpyruvate [cytoplasm] -> Arbutin 6-phosphate [cytoplasm] + Pyruvate [cytoplasm] | several | - | - | -
ARG_Ltex: L-arginine diffusion extracellular to periplasm | L-arginine [extracellular] <-> L-arginine [periplasm] | several | - | - | -
ARGabcpp: L-arginine transport via ABC system, periplasmatic | L-arginine [periplasm] + ATP [cytoplasm] + H2O [cytoplasm] -> ADP [cytoplasm] + L-arginine [cytoplasm] + H+ [cytoplasm] + phosphate [cytoplasm] | several | 3.6.3.21 | - | -
r1667pp: Y+Lat2 Utilized Transport, periplasmatic | L-arginine [periplasm] + Ornithine [cytoplasm] <-> L-arginine [cytoplasm] + Ornithine [periplasm] | several | - | - | -
ORNabcpp: ornithine transport via ABC system, periplasmatic | ATP [cytoplasm] + H2O [cytoplasm] + Ornithine [periplasm] -> ADP [cytoplasm] + H+ [cytoplasm] + Ornithine [cytoplasm] + phosphate [cytoplasm] | several | 3.6.3.21 | - | -
ORNtex: Ornithine diffusion extracellular to periplasm | Ornithine [extracellular] <-> Ornithine [periplasm] | several | - | - | -
ASO3tex: arsenite diffusion extracellular to periplasm | arsenite [extracellular] <-> arsenite [periplasm] | several | - | - | -
ASO3tpp: arsenite transport via diffusion, periplasmatic | arsenite [periplasm] <-> arsenite [cytoplasm] | several | - | - | -
ASO4tex: arsenate diffusion extracellular to periplasm | arsenate [extracellular] <-> arsenate [periplasm] | several | - | - | -
ASO4tpp: Arsenate transport via permease, periplasmatic | arsenate [periplasm] <-> arsenate [cytoplasm] | several | - | - | -
ASP_Ltex: L-aspartate diffusion extracellular to periplasm | L-aspartate [extracellular] <-> L-aspartate [periplasm] | several | - | - | -
ASPabcpp: L-aspartate transport via ABC system, periplasmatic | L-aspartate [periplasm] + ATP [cytoplasm] + H2O [cytoplasm] -> ADP [cytoplasm] + L-aspartate [cytoplasm] + H+ [cytoplasm] + phosphate [cytoplasm] | several | 3.6.3.21 | - | -
ASPt2_2ipp: Aspartate transport via proton symport (2 H) irreversible, periplasmatic | L-aspartate [periplasm] + 2 H+ [periplasm] -> L-aspartate [cytoplasm] + 2 H+ [cytoplasm] | several | - | - | -
ASPt2_3pp: L-asparate transport via proton symport (3 H), periplasmatic | L-aspartate [periplasm] + 3 H+ [periplasm] -> L-aspartate [cytoplasm] + 3 H+ [cytoplasm] | several | - | - | -
ASPt2pp: L-aspartate transport in via proton symport, periplasmatic | L-aspartate [periplasm] + H+ [periplasm] -> L-aspartate [cytoplasm] + H+ [cytoplasm] | several | - | - | -
BUTSO3tex: butanesulfonate diffusion extracellular to periplasm | butanesulfonate [extracellular] <-> butanesulfonate [periplasm] | several | - | - | -
BUTSO3abcpp: butanesulfonate transport via ABC system, periplasmatic | ATP [cytoplasm] + butanesulfonate [periplasm] + H2O [cytoplasm] -> ADP [cytoplasm] + butanesulfonate [cytoplasm] + H+ [cytoplasm] + phosphate [cytoplasm] | several | - | - | -
CA2tex: calcium(2+) diffusion extracellular to periplasm | calcium(2+) [extracellular] <-> calcium(2+) [periplasm] | several | 3.6.3.8 | - | -
CAt4ipp: Calcium transport via proton antiport, irreversible, periplasmatic | calcium(2+) [periplasm] + H+ [cytoplasm] -> calcium(2+) [cytoplasm] + H+ [periplasm] | several | - | - | -
CBL1tex: Cob(I)alamin diffusion extracellular to periplasm | Cob(I)alamin [extracellular] <-> Cob(I)alamin [periplasm] | several | - | - | -
CBL1abcpp: Cob(1)alamin transport via ABC system, periplasmatic | ATP [cytoplasm] + Cob(I)alamin [periplasm] + H2O [cytoplasm] -> ADP [cytoplasm] + Cob(I)alamin [cytoplasm] + H+ [cytoplasm] + phosphate [cytoplasm] | several | 3.6.3.33 | - | -
CBL2tex: Cob(II)alamin diffusion extracellular to periplasm | Cob(II)alamin [extracellular] <-> Cob(II)alamin [periplasm] | several | - | - | -
CBL2abcpp: Cob(II)alamin transport via ABC system, periplasmatic | ATP [cytoplasm] + Cob(II)alamin [periplasm] + H2O [cytoplasm] -> ADP [cytoplasm] + Cob(II)alamin [cytoplasm] + H+ [cytoplasm] + phosphate [cytoplasm] | several | - | - | -
CD2abc1pp: cadmium transport out via ABC system, periplasmatic | ATP [cytoplasm] + Cadmium [cytoplasm] + H2O [cytoplasm] -> ADP [cytoplasm] + Cadmium [periplasm] + H+ [cytoplasm] + phosphate [cytoplasm] | several | - | - | -
CD2tex: Cadmium diffusion extracellular to periplasm | Cadmium [extracellular] <-> Cadmium [periplasm] | several | - | - | -
CELLBtex: cellobiose diffusion extracellular to periplasm | cellobiose [extracellular] <-> cellobiose [periplasm] | several | - | - | -
CELBptspp: cellobiose transport via PEPPyr PTS, periplasmatic | cellobiose [periplasm] + Phosphoenolpyruvate [cytoplasm] -> 6-Phospho-beta-D-glucosyl-(1,4)-D-glucose [cytoplasm] + Pyruvate [cytoplasm] | several | - | - | -
CGLYtex: L-cysteinylglycine diffusion extracellular to periplasm | L-cysteinylglycine [extracellular] <-> L-cysteinylglycine [periplasm] | several | - | - | -
CGLYabcpp: L-cysteinylglycine transport via ABC system, periplasmatic | ATP [cytoplasm] + L-cysteinylglycine [periplasm] + H2O [cytoplasm] -> ADP [cytoplasm] + L-cysteinylglycine [cytoplasm] + H+ [cytoplasm] + phosphate [cytoplasm] | several | - | - | -
CHOLtex: Choline diffusion extracellular to periplasm | Choline [extracellular] <-> Choline [periplasm] | several | - | - | -
CHLt2rpp: choline transport via proton symport, reversible, periplasmatic | Choline [periplasm] + H+ [periplasm] <-> Choline [cytoplasm] + H+ [cytoplasm] | several | - | - | -
CITtex: Citrate diffusion extracellular to periplasm | Citrate [extracellular] <-> Citrate [periplasm] | several | - | - | -
CITt2pp: citrate transport in via proton symport, periplasmatic | Citrate [periplasm] + H+ [periplasm] -> Citrate [cytoplasm] + H+ [cytoplasm] | several | - | - | -
FEDCabcpp: iron (III) dicitrate transport via ABC system, periplasmatic | ATP [cytoplasm] + 2 Citrate [periplasm] + Fe3+ [periplasm] + H2O [cytoplasm] -> ADP [cytoplasm] + 2 Citrate [cytoplasm] + Fe3+ [cytoplasm] + H+ [cytoplasm] + phosphate [cytoplasm] | several | - | - | -
CLtex: Chloride diffusion extracellular to periplasm | Chloride [extracellular] <-> Chloride [periplasm] | several | - | - | -
r2137pp: Major Facilitator(MFS) TCDB:2.A.1.14.6, periplasmatic | Chloride [periplasm] <-> Chloride [cytoplasm] | several | - | - | -
CO2tex: carbon dioxide diffusion extracellular to periplasm | CO2 [extracellular] <-> CO2 [periplasm] | several | - | - | -
CO2tpp: CO2 Transporter via Diffusion, periplasmatic | CO2 [periplasm] <-> CO2 [cytoplasm] | several | - | - | -
COBALT2tex: Co2+ diffusion extracellular to periplasm | Co2+ [extracellular] <-> Co2+ [periplasm] | several | - | - | -
COBALTt5pp: cobalt transport in/out via permease (no H+), periplasmatic | Co2+ [cytoplasm] <-> Co2+ [periplasm] | several | - | - | -
CSNtex: cytosine diffusion extracellular to periplasm | cytosine [extracellular] <-> cytosine [periplasm] | several | - | - | -
CSNt2pp: cytosine transport in via proton symport, periplasmatic | cytosine [periplasm] + H+ [periplasm] -> cytosine [cytoplasm] + H+ [cytoplasm] | several | - | - | -
CU2tex: Cu2+ diffusion extracellular to periplasm | Cu2+ [extracellular] <-> Cu2+ [periplasm] | several | - | - | -
Cuabcpp: Copper transport via ABC system, periplasmatic | ATP [cytoplasm] + Cu2+ [periplasm] + H2O [cytoplasm] -> ADP [cytoplasm] + Cu2+ [cytoplasm] + H+ [cytoplasm] + phosphate [cytoplasm] | several | - | - | -
Cut1pp: Copper export via ATPase, periplasmatic | ATP [cytoplasm] + Cu2+ [cytoplasm] + H2O [cytoplasm] -> ADP [cytoplasm] + Cu2+ [periplasm] + H+ [cytoplasm] + phosphate [cytoplasm] | several | - | - | -
CYNTtex: Cyanate diffusion extracellular to periplasm | Cyanate [extracellular] <-> Cyanate [periplasm] | several | - | - | -
CYNTt2pp: Cyanate transport via proton symport, periplasmatic | Cyanate [periplasm] + H+ [periplasm] -> Cyanate [cytoplasm] + H+ [cytoplasm] | several | - | - | -
CYTDtex: Cytidine diffusion extracellular to periplasm | Cytidine [extracellular] <-> Cytidine [periplasm] | several | - | - | -
CYTDt2rpp: Cytidine Transport in via Proton Symport, Reversible, periplasmatic | Cytidine [periplasm] + H+ [periplasm] <-> Cytidine [cytoplasm] + H+ [cytoplasm] | several | - | - | -
DACTt3pp: diacetyl transport out via proton antiport, periplasmatic | Diacetyl [cytoplasm] + H+ [periplasm] -> Diacetyl [periplasm] + H+ [cytoplasm] | several | - | - | -
DIACTtex: Diacetyl diffusion extracellular to periplasm | Diacetyl [extracellular] <-> Diacetyl [periplasm] | several | - | - | -
DAD_2tex: 2-deoxyadenosine diffusion extracellular to periplasm | 2-deoxyadenosine [extracellular] <-> 2-deoxyadenosine [periplasm] | several | - | - | -
DADNt2rpp: deoxyadenosine transport in via proton symport reversible, periplasmatic | 2-deoxyadenosine [periplasm] + H+ [periplasm] <-> 2-deoxyadenosine [cytoplasm] + H+ [cytoplasm] | several | - | - | -
DCYTtex: Deoxycytidine diffusion extracellular to periplasm | Deoxycytidine [extracellular] <-> Deoxycytidine [periplasm] | several | - | - | -
DCYTt2rpp: deoxycytidine transport in via proton symport reversible, periplasmatic | Deoxycytidine [periplasm] + H+ [periplasm] <-> Deoxycytidine [cytoplasm] + H+ [cytoplasm] | several | - | - | -
DGSNtex: Deoxyguanosine diffusion extracellular to periplasm | Deoxyguanosine [extracellular] <-> Deoxyguanosine [periplasm] | several | - | - | -
DGSNt2pp: deoxyguanosine transport in via proton symport, periplasmatic | Deoxyguanosine [periplasm] + H+ [periplasm] -> Deoxyguanosine [cytoplasm] + H+ [cytoplasm] | several | - | - | -
DHCINNMtex: 2,3-dihydroxicinnamic acid diffusion extracellular to periplasm | 2,3-dihydroxicinnamic acid [extracellular] <-> 2,3-dihydroxicinnamic acid [periplasm] | several | - | - | -
DHCINNMt2rpp: 2,3-dihydroxicinnamic acid transport in via proton symport reversible, periplasmatic | 2,3-dihydroxicinnamic acid [periplasm] + H+ [periplasm] <-> 2,3-dihydroxicinnamic acid [cytoplasm] + H+ [cytoplasm] | several | - | - | -
DHPPPNtex: 3-(2,3-Dihydroxyphenyl)propanoate diffusion extracellular to periplasm | 3-(2,3-Dihydroxyphenyl)propanoate [extracellular] <-> 3-(2,3-Dihydroxyphenyl)propanoate [periplasm] | several | - | - | -
DHPPPNt2rpp: 3-(2,3-Dihydroxyphenyl)propanoate transport in via proton symport reversible, periplasmatic | 3-(2,3-Dihydroxyphenyl)propanoate [periplasm] + H+ [periplasm] <-> 3-(2,3-Dihydroxyphenyl)propanoate [cytoplasm] + H+ [cytoplasm] | several | - | - | -
DINtex: Deoxyinosine diffusion extracellular to periplasm | Deoxyinosine [extracellular] <-> Deoxyinosine [periplasm] | several | - | - | -
DINSt2pp: deoxyinosine transport in via proton symport, periplasmatic | Deoxyinosine [periplasm] + H+ [periplasm] -> Deoxyinosine [cytoplasm] + H+ [cytoplasm] | several | - | - | -
DRIBtex: 2-deoxy-D-ribose diffusion extracellular to periplasm | 2-deoxy-D-ribose [extracellular] <-> 2-deoxy-D-ribose [periplasm] | several | - | - | -
DRIBabcpp: Deoxyribose transport via ABC system, periplasmatic | ATP [cytoplasm] + 2-deoxy-D-ribose [periplasm] + H2O [cytoplasm] -> ADP [cytoplasm] + 2-deoxy-D-ribose [cytoplasm] + H+ [cytoplasm] + phosphate [cytoplasm] | several | - | - | -
DURItex: Deoxyuridine diffusion extracellular to periplasm | Deoxyuridine [extracellular] <-> Deoxyuridine [periplasm] | several | - | - | -
DURIt2pp: deoxyuridine transport in via proton symport, periplasmatic | Deoxyuridine [periplasm] + H+ [periplasm] -> Deoxyuridine [cytoplasm] + H+ [cytoplasm] | several | - | - | -
ETHAtex: etha[c] diffusion extracellular to periplasm | Ethanolamine [extracellular] <-> Ethanolamine [periplasm] | several | - | - | -
ETHAt2pp: Ethanolamine transport in via proton symport, periplasmatic | Ethanolamine [periplasm] + H+ [periplasm] -> Ethanolamine [cytoplasm] + H+ [cytoplasm] | several | - | - | -
ETHSO3tex: ethanesulfonate diffusion extracellular to periplasm | ethanesulfonate [extracellular] <-> ethanesulfonate [periplasm] | several | - | - | -
ETHSO3abcpp: ethanesulfonate transport via ABC system, periplasmatic | ATP [cytoplasm] + ethanesulfonate [periplasm] + H2O [cytoplasm] -> ADP [cytoplasm] + ethanesulfonate [cytoplasm] + H+ [cytoplasm] + phosphate [cytoplasm] | several | - | - | -
ETOHtex: ethanol diffusion extracellular to periplasm | Ethanol [extracellular] <-> Ethanol [periplasm] | several | - | - | -
ETOHt2rpp: ethanol reversible transport via proton symport, periplasmatic | Ethanol [periplasm] + H+ [periplasm] <-> Ethanol [cytoplasm] + H+ [cytoplasm] | several | - | - | -
FE2tex: Fe2+ diffusion extracellular to periplasm | Fe2+ [extracellular] <-> Fe2+ [periplasm] | several | - | - | -
FE2abcpp: iron (II) transport via ABC system, periplasmatic | ATP [cytoplasm] + Fe2+ [periplasm] + H2O [cytoplasm] -> ADP [cytoplasm] + Fe2+ [cytoplasm] + H+ [cytoplasm] + phosphate [cytoplasm] | several | - | - | -
FE3tex: Fe3+ diffusion extracellular to periplasm | Fe3+ [extracellular] <-> Fe3+ [periplasm] | several | - | - | -
FE3abcpp: iron (III) transport via ABC system, periplasmatic | ATP [cytoplasm] + Fe3+ [periplasm] + H2O [cytoplasm] -> ADP [cytoplasm] + Fe3+ [cytoplasm] + H+ [cytoplasm] + phosphate [cytoplasm] | several | 3.6.3.30 | - | -
FE3t4pp: iron III transport, periplasmatic | Fe3+ [periplasm] -> Fe3+ [cytoplasm] | several | - | - | -
FECRMtex: Ferrichrome diffusion extracellular to periplasm | Ferrichrome [extracellular] <-> Ferrichrome [periplasm] | several | - | - | -
FECRMabcpp: Ferrichrome transport via ABC module, periplasmatic | ATP [cytoplasm] + Ferrichrome [periplasm] + H2O [cytoplasm] -> ADP [cytoplasm] + Ferrichrome [cytoplasm] + H+ [cytoplasm] + phosphate [cytoplasm] | several | 3.6.3.34 | - | -
FORtex: Formate diffusion extracellular to periplasm | Formate [extracellular] <-> Formate [periplasm] | several | - | - | -
FORt2rpp: formate transport in via proton symport, periplasmatic | Formate [periplasm] + H+ [periplasm] <-> Formate [cytoplasm] + H+ [cytoplasm] | several | - | - | -
FRUtex: D-Fructose diffusion extracellular to periplasm | D-Fructose [extracellular] <-> D-Fructose [periplasm] | several | - | - | -
FRUptspp: D-fructose transport via PEP:Pyr PTS, periplasmatic | D-Fructose [periplasm] + Phosphoenolpyruvate [cytoplasm] -> D-Fructose 1-phosphate [cytoplasm] + Pyruvate [cytoplasm] | several | - | - | -
FUC1P_Ltex: L-Fucose 1-phosphate diffusion extracellular to periplasm | L-Fucose 1-phosphate [extracellular] <-> L-Fucose 1-phosphate [periplasm] | several | - | - | -
F1PPtpp: Fucose 1-phosphate transport via phosphate antiport, periplasmatic | L-Fucose 1-phosphate [periplasm] + 2 phosphate [cytoplasm] <-> L-Fucose 1-phosphate [cytoplasm] + 2 phosphate [periplasm] | several | - | - | -
FUMtex: Fumarate diffusion extracellular to periplasm | Fumarate [extracellular] <-> Fumarate [periplasm] | several | - | - | -
FUMt2_2pp: Fumarate transport via proton symport (2 H), periplasmatic | Fumarate [periplasm] + 2 H+ [periplasm] -> Fumarate [cytoplasm] + 2 H+ [cytoplasm] | several | - | - | -
FUMtpp: Fumarate transport via diffusion, periplasmatic | Fumarate [cytoplasm] <-> Fumarate [periplasm] | several | - | - | -
G6Ptex: D-Glucose 6-phosphate diffusion extracellular to periplasm | D-Glucose 6-phosphate [extracellular] <-> D-Glucose 6-phosphate [periplasm] | several | - | - | -
G6Pt6_2pp: Glucose-6-phosphate transport via phosphate antiport, periplasmatic | D-Glucose 6-phosphate [periplasm] + 2 phosphate [cytoplasm] -> D-Glucose 6-phosphate [cytoplasm] + 2 phosphate [periplasm] | several | - | - | -
GALCTN_Dtex: D-Galactonate diffusion extracellular to periplasm | D-Galactonate [extracellular] <-> D-Galactonate [periplasm] | several | - | - | -
GALCTNt2rpp: D-galactonate transport via proton symport, reversible, periplasmatic | D-Galactonate [periplasm] + H+ [periplasm] <-> D-Galactonate [cytoplasm] + H+ [cytoplasm] | several | - | - | -
GALCT_Dtex: D-Galactarate diffusion extracellular to periplasm | D-Galactarate [extracellular] <-> D-Galactarate [periplasm] | several | - | - | -
GALACtpp: galactarate transport in via proton symport, periplasmatic | D-Galactarate [periplasm] + H+ [periplasm] <-> D-Galactarate [cytoplasm] + H+ [cytoplasm] | several | - | - | -
GALTtex: galactitol diffusion extracellular to periplasm | galactitol [extracellular] <-> galactitol [periplasm] | several | - | - | -
GALTptspp: Galactitol transport via PEP:Pyr PTS, periplasmatic | galactitol [periplasm] + Phosphoenolpyruvate [cytoplasm] -> Galactitol 1-phosphate [cytoplasm] + Pyruvate [cytoplasm] | several | - | - | -
GALURt2rpp: galacturonate transport in via proton symport, periplasmatic | D-Galacturonate [cytoplasm] + H+ [cytoplasm] <-> D-Galacturonate [periplasm] + H+ [periplasm] | several | - | - | -
GALURtex: D-Galacturonate diffusion extracellular to periplasm | D-Galacturonate [extracellular] <-> D-Galacturonate [periplasm] | several | - | - | -
GALtex: D-Galactose diffusion extracellular to periplasm | D-Galactose [extracellular] <-> D-Galactose [periplasm] | several | - | - | -
GALabcpp: D-galactose transport via ABC system, periplasmatic | ATP [cytoplasm] + D-Galactose [periplasm] + H2O [cytoplasm] -> ADP [cytoplasm] + D-Galactose [cytoplasm] + H+ [cytoplasm] + phosphate [cytoplasm] | several | 3.6.3.17 | - | -
GALt2_2pp: D-Galactose Transport via Proton Symport, periplasmatic | D-Galactose [periplasm] + 2 H+ [periplasm] <-> D-Galactose [cytoplasm] + 2 H+ [cytoplasm] | several | - | - | -
GAMtex: D-Glucosamine diffusion extracellular to periplasm | D-Glucosamine [extracellular] <-> D-Glucosamine [periplasm] | several | - | - | -
GAMptspp: D-glucosamine transport via PEP:Pyr PTS, periplasmatic | D-Glucosamine [periplasm] + Phosphoenolpyruvate [cytoplasm] -> D-Glucosamine 6-phosphate [cytoplasm] + Pyruvate [cytoplasm] | several | - | - | -
GCALDtex: glycolaldehyde diffusion extracellular to periplasm | glycolaldehyde [extracellular] <-> glycolaldehyde [periplasm] | several | - | - | -
GCALDtpp: Glycoaldehydye reversible transport, periplasmatic | glycolaldehyde [periplasm] <-> glycolaldehyde [cytoplasm] | several | - | - | -
GLCNtex: D-gluconate diffusion extracellular to periplasm | D-gluconate [extracellular] <-> D-gluconate [periplasm] | several | - | - | -
GLCNt2rpp: D-gluconate transport via proton symport, reversible, periplasmatic | D-gluconate [periplasm] + H+ [periplasm] <-> D-gluconate [cytoplasm] + H+ [cytoplasm] | several | - | - | -
GLCRtex: D-glucarate(2-) diffusion extracellular to periplasm | D-glucarate(2-) [extracellular] <-> D-glucarate(2-) [periplasm] | several | - | - | -
GLCRt2pp: glucarate transport in via proton symport, periplasmatic | D-glucarate(2-) [periplasm] + H+ [periplasm] <-> D-glucarate(2-) [cytoplasm] + H+ [cytoplasm] | several | - | - | -
GLCURtex: D-glucuronate diffusion extracellular to periplasm | D-glucuronate [extracellular] <-> D-glucuronate [periplasm] | several | - | - | -
GLCURt2rpp: glucuronate transport in via proton symport, periplasmatic | D-glucuronate [periplasm] + H+ [periplasm] <-> D-glucuronate [cytoplasm] + H+ [cytoplasm] | several | - | - | -
GLC_Dtex: D-glucose diffusion extracellular to periplasm | D-glucose [extracellular] <-> D-glucose [periplasm] | several | - | - | -
GLCabcpp: D-glucose transport via ABC system, periplasmatic | ATP [cytoplasm] + D-glucose [periplasm] + H2O [cytoplasm] -> ADP [cytoplasm] + D-glucose [cytoplasm] + H+ [cytoplasm] + phosphate [cytoplasm] | several | 3.6.3.17 | - | -
GLCptspp: D-glucose transport via PEP:Pyr PTS, periplasmatic | D-glucose [periplasm] + Phosphoenolpyruvate [cytoplasm] -> D-Glucose 6-phosphate [cytoplasm] + Pyruvate [cytoplasm] | several | - | - | -
GLCt2pp: D-glucose transport in via proton symport, periplasmatic | D-glucose [periplasm] + H+ [periplasm] -> D-glucose [cytoplasm] + H+ [cytoplasm] | several | - | - | -
GLN_Ltex: L-glutamine diffusion extracellular to periplasm | L-glutamine [extracellular] <-> L-glutamine [periplasm] | several | - | - | -
GLNabcpp: L-glutamine transport via ABC system, periplasmatic | ATP [cytoplasm] + L-glutamine [periplasm] + H2O [cytoplasm] -> ADP [cytoplasm] + L-glutamine [cytoplasm] + H+ [cytoplasm] + phosphate [cytoplasm] | several | 3.6.3.21 | - | -
GLU_Ltex: L-glutamate diffusion extracellular to periplasm | L-glutamate [extracellular] <-> L-glutamate [periplasm] | several | - | - | -
GLUabcpp: L-glutamate transport via ABC system, periplasmatic | ATP [cytoplasm] + L-glutamate [periplasm] + H2O [cytoplasm] -> ADP [cytoplasm] + L-glutamate [cytoplasm] + H+ [cytoplasm] + phosphate [cytoplasm] | several | 3.6.3.21 | - | -
GLUt2rpp: L-glutamate transport via proton symport, reversible, periplasmatic | L-glutamate [periplasm] + H+ [periplasm] <-> L-glutamate [cytoplasm] + H+ [cytoplasm] | several | - | - | -
r1144pp: Major Facilitator (Mfs) Tcdb:2.A.18.6.3, periplasmatic | L-glutamate [periplasm] + Sodium [periplasm] -> L-glutamate [cytoplasm] + Sodium [cytoplasm] | several | - | - | -
GLYASNtex: Glycyl-L-asparagine diffusion extracellular to periplasm | Glycyl-L-asparagine [extracellular] <-> Glycyl-L-asparagine [periplasm] | several | - | - | -
GLYASNabcpp: Glycyl-L-asparagine transport via ABC system, periplasmatic | ATP [cytoplasm] + Glycyl-L-asparagine [periplasm] + H2O [cytoplasm] -> ADP [cytoplasm] + Glycyl-L-asparagine [cytoplasm] + H+ [cytoplasm] + phosphate [cytoplasm] | several | - | - | -
GLYASPtex: Glycyl-L-aspartate diffusion extracellular to periplasm | Glycyl-L-aspartate [extracellular] <-> Glycyl-L-aspartate [periplasm] | several | - | - | -
GLYASPabcpp: Glycyl-L-aspartate transport via ABC system, periplasmatic | ATP [cytoplasm] + Glycyl-L-aspartate [periplasm] + H2O [cytoplasm] -> ADP [cytoplasm] + Glycyl-L-aspartate [cytoplasm] + H+ [cytoplasm] + phosphate [cytoplasm] | several | - | - | -
GLYBtex: glycine betaine diffusion extracellular to periplasm | glycine betaine [extracellular] <-> glycine betaine [periplasm] | several | - | - | -
GLYBabcpp: Glycine betaine transport via ABC system, periplasmatic | ATP [cytoplasm] + glycine betaine [periplasm] + H2O [cytoplasm] -> ADP [cytoplasm] + glycine betaine [cytoplasm] + H+ [cytoplasm] + phosphate [cytoplasm] | several | - | - | -
GLYC3Ptex: Glycerol 3-phosphate diffusion extracellular to periplasm | Glycerol 3-phosphate [extracellular] <-> Glycerol 3-phosphate [periplasm] | several | - | - | -
GLYC3Pabcpp: sn-Glycerol 3-phosphate transport via ABC system, periplasmatic | ATP [cytoplasm] + Glycerol 3-phosphate [periplasm] + H2O [cytoplasm] -> ADP [cytoplasm] + Glycerol 3-phosphate [cytoplasm] + H+ [cytoplasm] + phosphate [cytoplasm] | several | 3.6.3.20 | - | -
GLYC3Ptipp: glycerol-3-phosphate transport in via proton symport irreversible, periplasmatic | Glycerol 3-phosphate [periplasm] + H+ [periplasm] -> Glycerol 3-phosphate [cytoplasm] + H+ [cytoplasm] | several | - | - | -
GLYCYStex: Gly-Cys diffusion extracellular to periplasm | Gly-Cys [extracellular] <-> Gly-Cys [periplasm] | several | - | - | -
GLYCYSabcpp: Gly-Cys ABC transporter, periplasmatic | ATP [cytoplasm] + Gly-Cys [periplasm] + H2O [cytoplasm] -> ADP [cytoplasm] + Gly-Cys [cytoplasm] + H+ [cytoplasm] + phosphate [cytoplasm] | several | - | - | -
GLYCtex: Glycerol diffusion extracellular to periplasm | Glycerol [extracellular] <-> Glycerol [periplasm] | several | - | - | -
GLYCtpp: Glycerol Transport via Channel, periplasmatic | Glycerol [cytoplasm] <-> Glycerol [periplasm] | several | - | - | -
GLYGLNtex: Glycyl-L-glutamine diffusion extracellular to periplasm | Glycyl-L-glutamine [extracellular] <-> Glycyl-L-glutamine [periplasm] | several | - | - | -
GLYGLNabcpp: Glycyl-L-glutamine transport via ABC system, periplasmatic | ATP [cytoplasm] + Glycyl-L-glutamine [periplasm] + H2O [cytoplasm] -> ADP [cytoplasm] + Glycyl-L-glutamine [cytoplasm] + H+ [cytoplasm] + phosphate [cytoplasm] | several | - | - | -
GLYGLUtex: Glycyl-L-glutamate diffusion extracellular to periplasm | Glycyl-L-glutamate [extracellular] <-> Glycyl-L-glutamate [periplasm] | several | - | - | -
GLYGLUabcpp: Glycyl-L-glutamate transport via ABC system, periplasmatic | ATP [cytoplasm] + Glycyl-L-glutamate [periplasm] + H2O [cytoplasm] -> ADP [cytoplasm] + Glycyl-L-glutamate [cytoplasm] + H+ [cytoplasm] + phosphate [cytoplasm] | several | - | - | -
GLYLEUtex: Glycylleucine diffusion extracellular to periplasm | Glycylleucine [extracellular] <-> Glycylleucine [periplasm] | several | - | - | -